Pathway: Nicotinate and nicotinamide metabolism - Methanobacterium paludis
KEGG pathway mew00760
Organism: Methanobacterium paludis (Prokaryotes > Archaea > Methanobacteriota > Methanobacterium)
Projected from a reference pathway through KEGG orthologs, so not all of it need apply to this organism.
Class: Metabolism > Metabolism of cofactors and vitamins

NAD biosynthesis, aspartate => quinolinate => NAD (module M00115, partly present)
1) L-Aspartate => Iminoaspartate. L-Aspartate + NAD+ <=> Iminoaspartate + NADH + H+ (R07410, EC 1.4.1.21). Catalysed by aspartate dehydrogenase: MSWAN_0861, MSWAN_1954. Alternatively: L-Aspartate + NADP+ <=> Iminoaspartate + NADPH + H+ (R07407, EC 1.4.1.21). Catalysed by aspartate dehydrogenase: MSWAN_0861, MSWAN_1954.
2) Iminoaspartate => Quinolinate. Quinolinate + 2 H2O + Orthophosphate <=> Iminoaspartate + Glycerone phosphate (R04292, EC 2.5.1.72). Catalysed by quinolinate synthase: MSWAN_0860, MSWAN_1824.
3) Quinolinate => Nicotinate D-ribonucleotide. Nicotinate D-ribonucleotide + Diphosphate + CO2 <=> Quinolinate + 5-Phospho-alpha-D-ribose 1-diphosphate (R03348, EC 2.4.2.19). Catalysed by nicotinate-nucleotide pyrophosphorylase (carboxylating): MSWAN_1710.
4) Nicotinate D-ribonucleotide <=> Deamino-NAD+. ATP + Nicotinate D-ribonucleotide <=> Diphosphate + Deamino-NAD+ (R03005, EC 2.7.7.1). Catalysed by nicotinamide-nucleotide adenylyltransferase: MSWAN_1253.
5) Deamino-NAD+ => NAD+. ATP + Deamino-NAD+ + Ammonia <=> AMP + Diphosphate + NAD+ (R00189, EC 6.3.1.5). Catalysed by NAD+ synthase: MSWAN_0080.

Further reactions
- Nicotinate D-ribonucleotide => Nicotinate D-ribonucleoside. Nicotinate D-ribonucleotide + H2O <=> Nicotinate D-ribonucleoside + Orthophosphate (R03346, EC 3.1.3.5). Catalysed by 5'/3'-nucleotidase: MSWAN_2424.
- Deamino-NAD+ => Nicotinate D-ribonucleotide. Deamino-NAD+ + H2O <=> AMP + Nicotinate D-ribonucleotide (R03004, EC 3.6.1.22). Catalysed by NAD+ diphosphatase: MSWAN_0538.
- NAD+ => Nicotinamide D-ribonucleotide. NAD+ + H2O <=> AMP + Nicotinamide D-ribonucleotide (R00103, EC 3.6.1.22). Catalysed by NAD+ diphosphatase: MSWAN_0538.
- Nicotinamide D-ribonucleotide <=> NAD+. ATP + Nicotinamide D-ribonucleotide <=> Diphosphate + NAD+ (R00137, EC 2.7.7.1). Catalysed by nicotinamide-nucleotide adenylyltransferase: MSWAN_1253.
- NAD+ => NADP+. ATP + NAD+ <=> ADP + NADP+ (R00104, EC 2.7.1.23). Catalysed by NAD+ kinase: MSWAN_0315.
- Nicotinamide D-ribonucleotide => Nicotinamide-beta-riboside. Nicotinamide D-ribonucleotide + H2O <=> Nicotinamide-beta-riboside + Orthophosphate (R02323, EC 3.1.3.5). Catalysed by 5'/3'-nucleotidase: MSWAN_2424.
